Pyruvate metabolism - Hymenobacter canadensis
KEGG pathway hcw00620
Organism: Hymenobacter canadensis (Prokaryotes > Bacteria > Bacteroidota > Hymenobacter)
Genes are placed on KEGG's reference pathway by orthology. The organism may not use every step.
Class: Metabolism > Carbohydrate metabolism

Pyruvate oxidation, pyruvate => acetyl-CoA (module M00307, complete in this genome)
Step 1: Pyruvate + Thiamin diphosphate => 2-(alpha-Hydroxyethyl)thiamine diphosphate. Pyruvate + Thiamin diphosphate <=> 2-(alpha-Hydroxyethyl)thiamine diphosphate + CO2 (R00014, EC 1.2.4.1). Catalysed by pyruvate dehydrogenase E1 component subunit alpha: pdhA (O3303_15270); pyruvate dehydrogenase E1 component subunit beta: O3303_03645.
Step 2: 2-(alpha-Hydroxyethyl)thiamine diphosphate + Enzyme N6-(lipoyl)lysine <=> [Dihydrolipoyllysine-residue acetyltransferase] S-acetyldihydrolipoyllysine + Thiamin diphosphate (R03270, EC 1.2.4.1). Catalysed by pyruvate dehydrogenase E1 component subunit alpha: pdhA; pyruvate dehydrogenase E1 component subunit beta: O3303_03645.
Step 3: [Dihydrolipoyllysine-residue acetyltransferase] S-acetyldihydrolipoyllysine <=> Acetyl-CoA + Enzyme N6-(dihydrolipoyl)lysine. Acetyl-CoA + Enzyme N6-(dihydrolipoyl)lysine <=> CoA + [Dihydrolipoyllysine-residue acetyltransferase] S-acetyldihydrolipoyllysine (R02569, EC 2.3.1.12). Catalysed by pyruvate dehydrogenase E2 component (dihydrolipoyllysine-residue acetyltransferase): O3303_08900.
* Alternative to steps 1-3: Pyruvate => Acetyl-CoA. Pyruvate + CoA + NAD+ <=> Acetyl-CoA + CO2 + NADH + H+ (R00209, EC 1.2.1.104). Catalysed by pyruvate dehydrogenase E1 component subunit alpha: pdhA; pyruvate dehydrogenase E1 component subunit beta: O3303_03645; dihydrolipoyl dehydrogenase: lpdA (O3303_13405), lpdA (O3303_01075); pyruvate dehydrogenase E2 component (dihydrolipoyllysine-residue acetyltransferase): O3303_08900.
Step 4: Enzyme N6-(dihydrolipoyl)lysine <=> Enzyme N6-(lipoyl)lysine. Enzyme N6-(dihydrolipoyl)lysine + NAD+ <=> Enzyme N6-(lipoyl)lysine + NADH + H+ (R07618, EC 1.8.1.4). Catalysed by dihydrolipoyl dehydrogenase: lpdA.

Phosphate acetyltransferase-acetate kinase pathway, acetyl-CoA => acetate (module M00579, complete in this genome)
Step 1: Acetyl-CoA <=> Acetyl phosphate. Acetyl-CoA + Orthophosphate <=> CoA + Acetyl phosphate (R00230, EC 2.3.1.8). Catalysed by phosphate acetyltransferase: pta (O3303_01045).
Step 2: Acetyl phosphate <=> Acetate. ATP + Acetate <=> ADP + Acetyl phosphate (R00315, EC 2.7.2.1). Catalysed by acetate kinase: O3303_01035.

Further reactions
* (S)-Malate <=> Pyruvate + CO2. (S)-Malate + NADP+ <=> Pyruvate + CO2 + NADPH + H+ (R00216, EC 1.1.1.40). Catalysed by malate dehydrogenase (oxaloacetate-decarboxylating)(NADP+): O3303_12970.
* Oxaloacetate <=> (S)-Malate. (S)-Malate + NAD+ <=> Oxaloacetate + NADH + H+ (R00342, EC 1.1.1.37). Catalysed by malate dehydrogenase: mdh (O3303_00280).
* Pyruvate <=> Phosphoenolpyruvate. ATP + Pyruvate + H2O <=> AMP + Phosphoenolpyruvate + Orthophosphate (R00199, EC 2.7.9.2). Catalysed by pyruvate, water dikinase: O3303_11110.
* Phosphoenolpyruvate => Pyruvate. ATP + Pyruvate <=> ADP + Phosphoenolpyruvate (R00200, EC 2.7.1.40). Catalysed by pyruvate kinase: pyk (O3303_19100), O3303_20305.
* Acetyl phosphate => Acetate. Acetyl phosphate + H2O <=> Acetate + Orthophosphate (R00317, EC 3.6.1.7). Catalysed by acylphosphatase: O3303_18940.
* Acetate <=> Acetyl adenylate. ATP + Acetate <=> Diphosphate + Acetyl adenylate (R00316, EC 6.2.1.1). Catalysed by acetyl-CoA synthetase: acs (O3303_04425).
* Acetyl adenylate <=> Acetyl-CoA. Acetyl adenylate + CoA <=> AMP + Acetyl-CoA (R00236, EC 6.2.1.1). Catalysed by acetyl-CoA synthetase: acs.
* Acetyl-CoA => Acetoacetyl-CoA. 2 Acetyl-CoA <=> CoA + Acetoacetyl-CoA (R00238, EC 2.3.1.9). Catalysed by acetyl-CoA C-acetyltransferase: O3303_03715.
* Acetyl-CoA => (S)-Malate. (S)-Malate + CoA <=> Acetyl-CoA + H2O + Glyoxylate (R00472, EC 2.3.3.9). Catalysed by malate synthase: aceB (O3303_10230).
* Pyruvate => Oxaloacetate. ATP + Pyruvate + HCO3- <=> ADP + Orthophosphate + Oxaloacetate (R00344, EC 6.4.1.1). Catalysed by pyruvate carboxylase: O3303_03250.
* Pyruvate => Acetate. Pyruvate + Ubiquinone + H2O <=> Acetate + Ubiquinol + CO2 (R03145, EC 1.2.5.1). Catalysed by pyruvate dehydrogenase (quinone): poxB (O3303_10640).
* Acetyl-CoA => Malonyl-CoA. ATP + Acetyl-CoA + HCO3- <=> ADP + Orthophosphate + Malonyl-CoA (R00742, EC 6.4.1.2). Catalysed by acetyl-CoA carboxylase, biotin carboxylase subunit: accC (O3303_03880), accC (O3303_05520); acetyl-CoA carboxylase carboxyl transferase subunit alpha: O3303_06950; acetyl-CoA carboxylase carboxyl transferase subunit beta: accD (O3303_11060); acetyl-CoA carboxylase biotin carboxyl carrier protein: accB (O3303_03885).
* Acetyl-CoA => alpha-Isopropylmalate. alpha-Isopropylmalate + CoA <=> Acetyl-CoA + 3-Methyl-2-oxobutanoic acid + H2O (R01213, EC 2.3.3.13). Catalysed by 2-isopropylmalate synthase: O3303_06100.
* (R)-Lactate <=> Pyruvate. (R)-Lactate + NAD+ <=> Pyruvate + NADH + H+ (R00704, EC 1.1.1.28). Catalysed by D-lactate dehydrogenase: O3303_05505.
* Oxaloacetate <=> Phosphoenolpyruvate. ATP + Oxaloacetate <=> ADP + Phosphoenolpyruvate + CO2 (R00341, EC 4.1.1.49). Catalysed by phosphoenolpyruvate carboxykinase (ATP): pckA (O3303_06865).
* Phosphoenolpyruvate => Pyruvate. Nucleoside triphosphate + Pyruvate <=> NDP + Phosphoenolpyruvate (R02320, EC 2.7.1.40). Catalysed by pyruvate kinase: pyk, O3303_20305.
* (S)-Malate <=> Fumarate. (S)-Malate <=> Fumarate + H2O (R01082, EC 4.2.1.2). Catalysed by fumarate hydratase, class II: fumC (O3303_14770).
* (S)-Malate <=> Oxaloacetate. (S)-Malate + FAD <=> Oxaloacetate + FADH2 (R01257, EC 1.1.5.4). Catalysed by malate dehydrogenase (quinone): O3303_02455.
* Ethanol <=> Acetaldehyde. Ethanol + NADP+ <=> Acetaldehyde + NADPH + H+ (R00746, EC 1.1.1.2). Catalysed by alcohol dehydrogenase (NADP+): O3303_18425.
* Acetaldehyde <=> Acetate. Acetaldehyde + NAD+ + H2O <=> Acetate + NADH + H+ (R00710, EC 1.2.1.3). Catalysed by aldehyde dehydrogenase (NAD+): O3303_13325.
* Acetaldehyde <=> Acetate. Acetaldehyde + NADP+ + H2O <=> Acetate + NADPH + H+ (R00711, EC 1.2.1.-). Catalysed by aldehyde dehydrogenase: O3303_18770.
* (R)-S-Lactoylglutathione => (R)-Lactate. (R)-S-Lactoylglutathione + H2O <=> Glutathione + (R)-Lactate (R01736, EC 3.1.2.6). Catalysed by hydroxyacylglutathione hydrolase: O3303_17825, O3303_01250, O3303_19930.

Modules complete in this genome
* Phosphate acetyltransferase-acetate kinase pathway, acetyl-CoA => acetate (M00579)
* Pyruvate oxidation, pyruvate => acetyl-CoA (M00307)
